Menaquinone biosynthesis in Sphingomonas rhizophila

Class: Quinol/quinone metabolism. Proteins placed by automatic annotation (unreviewed entries).

Sub-pathway: menaquinol from 1,4-dihydroxy-2-naphthoate
Step 2 of 2: demethylmenaquinone methyltransferase (EC 2.1.1.163); 2-methoxy-6-polyprenyl-1,4-benzoquinol methylase (EC 2.1.1.201). Genes: ubiE (H9L12_06140, A0A7G9SDY4)
  a 2-demethylmenaquinol + S-adenosyl-L-methionine = a menaquinol + S-adenosyl-L-homocysteine + H(+) [RHEA:42640]
  a 2-methoxy-6-(all-trans-polyprenyl)benzene-1,4-diol + S-adenosyl-L-methionine = a 5-methoxy-2-methyl-3-(all-trans-polyprenyl)benzene-1,4-diol + S-adenosyl-L-homocysteine + H(+) [RHEA:28286]
